RNA degradation - Acidaminococcus intestini
KEGG pathway ain03018
Organism: Acidaminococcus intestini (Prokaryotes > Bacteria > other Bacillota > Acidaminococcus)
Derived from the reference map by orthology, which does not show that the pathway is active here.
Class: Genetic Information Processing > Folding, sorting and degradation

The correct processing, quality control and turnover of cellular RNA molecules are critical to many aspects in the expression of genetic information. In eukaryotes, two major pathways of mRNA decay exist and both pathways are initiated by poly(A) shortening of the mRNA. In the 5' to 3' pathway, this is followed by decapping which then permits the 5' to 3' exonucleolytic degradation of transcripts. In the 3' to 5' pathway, the exosome, a large multisubunit complex, plays a key role. The exosome exists in archaeal cells, too. In bacteria, endoribonuclease E, a key enzyme involved in RNA decay and processing, organizes a protein complex called degradosome. RNase E or R interacts with the phosphate-dependent exoribonuclease polynucleotide phosphorylase, DEAD-box helicases, and additional factors in the RNA-degrading complex.

## Genes
eno (Acin_1480): phosphopyruvate hydratase [K01689; EC 4.2.1.11]
pnp (Acin_0383): polyribonucleotide nucleotidyltransferase [K00962; EC 2.7.7.8]
rnr (Acin_1209): ribonuclease R [K12573; EC 3.1.13.1]
Acin_0417: DEAD-box ATP-dependent RNA helicase ydbR [K05592; EC 5.6.2.7]
deaD (Acin_1143): DEAD/DEAH helicase [K05592; EC 5.6.2.7]
Acin_0366: HD-superfamily hydrolase [K18682; EC 3.1.-.-]
rnj (Acin_1138): beta-lactamase [K12574; EC 3.1.-.-]
dnaK (Acin_0926): chaperone dnaK [K04043]
Acin_1043: chaperonin groEL [K04077; EC 5.6.1.7]
hfq (Acin_0938): RNA chaperone Hfq [K03666]
ppk (Acin_2243): polyphosphate kinase [K00937; EC 2.7.4.1]
